Organism: Cobetia marina JCM 21022, genome GCF_001720485.1 (Gammaproteobacteria); 3 of 10 orthologous groups of one pathway present.

- AcoB, Pyruvate/2-oxoglutarate/acetoin dehydrogenase complex, dehydrogenase (E1) component, beta subunit (COG0022; EC 1.2.4.1): BFX80_RS09565 (WP_084209720.1, 322 aa)
- AceF, Pyruvate/2-oxoglutarate dehydrogenase complex, dihydrolipoamide acyltransferase (E2) component (COG0508; EC 2.3.1.12): BFX80_RS02495 (WP_084207888.1, 677 aa), BFX80_RS09560 (WP_084208705.1, 575 aa), BFX80_RS14915 (WP_077379227.1, 516 aa)
- AceE, Pyruvate dehydrogenase complex, dehydrogenase (E1) component (COG2609; EC 1.2.4.1): BFX80_RS02490 (WP_077380148.1, 891 aa)
Not found in this genome: PorA (COG0674), PorB (COG1013), PorG (COG1014), AcoA (COG1071), PorD (COG1144), PflD (COG1882), PDC1 (COG3961)

Pathway or system: Pyruvate oxidation.
